MapMan bin: Phytohormones > jasmonic acid > synthesis > acyl-CoA thioesterase
Species: Arabidopsis thaliana
Database: MapMan bin assignment (Mercator4 X4, Ensembl Plants 39)
Identifier: 11.7.1.8
Parent bin: Phytohormones > jasmonic acid > synthesis

Genes assigned to this bin (1):
- AT4G00520 (Acyl-CoA thioesterase family protein)
